A KEGG organism pathway
Organism: Aeromonas encheleia (Prokaryotes > Bacteria > other Gammaproteobacteria > Aeromonas)
Derived from the reference map by orthology, which does not show that the pathway is active here.

Reaction sequence 1
Step 1: Nitrate => Nitrite. Nitrite + Acceptor + H2O <=> Nitrate + Reduced acceptor (R00798, EC 1.7.99.-). Catalysed by assimilatory nitrate reductase catalytic subunit: narB (NCTC12917_00921); nitrate reductase (cytochrome): napA (NCTC12917_01444); nitrate reductase (cytochrome), electron transfer subunit: napB (NCTC12917_01447). Alternatively: 2 Ferrocytochrome + Nitrate <=> 2 Ferricytochrome + Nitrite + H2O (R03071, EC 1.9.6.1). Catalysed by nitrate reductase (cytochrome): napA.
Step 2: Nitrite => Ammonia. Ammonia + 3 NAD+ + 2 H2O <=> Nitrite + 3 NADH + 3 H+ (R00787, EC 1.7.1.15). Catalysed by nitrite reductase (NADH) large subunit: nirB-2 (NCTC12917_00157), nirB-1 (NCTC12917_00927); nitrite reductase (NADH) small subunit: nirD_1 (NCTC12917_00156), nirD_2 (NCTC12917_00928). Alternatively: Ammonia + 2 H2O + 6 Ferricytochrome c <=> Nitrite + 6 Ferrocytochrome c + 6 H+ (R05712, EC 1.7.2.2). Catalysed by nitrite reductase (cytochrome c-552): nrfA (NCTC12917_02305).

Further reactions
  Carbamoyl phosphate => Carbamate. ATP + Carbamate <=> ADP + Carbamoyl phosphate (R01395, EC 2.7.2.2). Catalysed by carbamate kinase: arcC-2 (NCTC12917_00182).
  Ammonia => L-Glutamine. ATP + L-Glutamate + Ammonia <=> ADP + Orthophosphate + L-Glutamine (R00253, EC 6.3.1.2). Catalysed by glutamine synthetase: glnA_1 (NCTC12917_00134), glnA_2 (NCTC12917_04056).
  L-Glutamate <=> Ammonia. L-Glutamate + NAD+ + H2O <=> 2-Oxoglutarate + Ammonia + NADH + H+ (R00243, EC 1.4.1.2). Catalysed by glutamate dehydrogenase: gdhB (NCTC12917_02144).
  L-Glutamate <=> Ammonia. L-Glutamate + NADP+ + H2O <=> 2-Oxoglutarate + Ammonia + NADPH + H+ (R00248, EC 1.4.1.13, 1.4.1.4). Catalysed by glutamate dehydrogenase (NADP+): gdhA (NCTC12917_01476); glutamate synthase (NADPH) large chain: gltB (NCTC12917_02537); glutamate synthase (NADPH) small chain: gltD (NCTC12917_02538).
  L-Glutamine => L-Glutamate. 2 L-Glutamate + NADP+ <=> L-Glutamine + 2-Oxoglutarate + NADPH + H+ (R00114, EC 1.4.1.13). Catalysed by glutamate synthase (NADPH) large chain: gltB; glutamate synthase (NADPH) small chain: gltD.
  CO2 => HCO3-. HCO3- + H+ <=> CO2 + H2O (R10092, EC 4.2.1.1). Catalysed by carbonic anhydrase: can (NCTC12917_00298), NCTC12917_01952.
  Hydroxylamine => Ammonia. Ammonia + NAD+ + H2O <=> Hydroxylamine + NADH + H+ (R00143, EC 1.7.99.1). Catalysed by hydroxylamine reductase: hcp (NCTC12917_03284).
  2-Nitropropane => Nitrite. Ethylnitronate + Oxygen + Reduced FMN <=> Acetaldehyde + Nitrite + FMN + H2O (R00025, EC 1.13.12.16). Catalysed by nitronate monooxygenase: NCTC12917_00800.

Other genes on the map
  nrtA (NCTC12917_00924): nitrate/sulfonate/bicarbonate ABC transporter periplasmic protein [K15576]
  cmpB (NCTC12917_00925): nitrate transporter component [K15577]
  cmpD (NCTC12917_00926): nitrate transport ATP-binding protein NrtC [K15578; EC 7.3.2.4]

This pathway is Nitrogen metabolism - Aeromonas encheleia.
KEGG pathway ael00910
Class: Metabolism > Energy metabolism

The biological process of the nitrogen cycle is a complex interplay among different microorganisms catalyzing different reactions, where nitrogen is found in various oxidation states ranging from +5 in nitrate to -3 in ammonia. The core nitrogen cycle involves four reduction pathways and two oxidation pathways. Nitrogen fixation is the process of reducing atmospheric molecular nitrogen to ammonia, a biologically useful reduced form incorporated into amino acids and other vital compounds. The ability of fixing atmospheric nitrogen by the nitrogenase enzyme complex is present in restricted prokaryotes (diazotrophs). The other reduction pathways are assimilatory nitrate reduction and dissimilatory nitrate reduction both for conversion to ammonia, and denitrification. Denitrification is a respiration in which nitrate or nitrite is reduced as a terminal electron acceptor under low oxygen or anoxic conditions, producing gaseous nitrogen compounds (N2, NO and N2O) to the atmosphere. The two oxidation pathways are nitrification and anaerobic ammonium oxidation (anammox). Nitrification is the oxidation of ammonia (NH3) with oxygen into nitrite followed by the oxidation of nitrite into nitrate. The first step is performed by ammonia-oxidizing microorganisms (e.g., Nitrosomonas and Nitrosococcus) and the second step by nitrite-oxidizing microorganisms (e.g., Nitrobacter). Anammox is a biochemical process of oxidizing ammonium (NH4+) into dinitrogen gas (N2) using nitrite as an electron acceptor. It occurs in the anammoxosome, a membrane bound compartment inside the cytoplasm, of anammox bacteria (e.g., Planctomycetes).

Modules complete in this genome
  Dissimilatory nitrate reduction, nitrate => ammonia (M00530)
